Cysteine Metabolism in Paenibacillus tianmuensis CGMCC 1 8946
Subsystem of EMBL GEMs Paenibacillus tianmuensis CGMCC 1 8946, a genome-scale metabolic model of Paenibacillus tianmuensis CGMCC 1 8946. It holds 12 reactions and 15 genes.
The model file names no subsystems; reactions are grouped by the subsystem or pathway that their identifiers have in BiGG, VMH, KEGG or MetaCyc, so a group may be only a fragment of its pathway.

reaction | equation | compartment | EC | gene rule | PMID
AMPTASECG: Alanyl aminopeptidase (cys-gly) | Cys-Gly + H2O -> L-Cysteine + Glycine | cytosol | 3.4.13.18 | WP_090665654.1 or WP_090669198.1 or WP_090669838.1 | -
AHSERL4: Cysteine synthase  Thiosulfate | O-Acetyl-L-serine + Reduced thioredoxin + Thiosulfate <-> Acetate + L-Cysteine + H+ + Sulfite + Oxidized thioredoxin | cytosol | 2.5.1.47, 2.5.1.49, 4.2.99.8 | WP_090674543.1 | -
CYSDS: Cysteine Desulfhydrase | L-Cysteine + H2O -> Hydrogen sulfide + Ammonium + Pyruvate | cytosol | 4.4.1.8 | WP_090670812.1 | -
CYSS: Cysteine synthase | O-Acetyl-L-serine + Hydrogen sulfide -> Acetate + L-Cysteine + H+ | cytosol | 2.5.1.65 | WP_090667154.1 or WP_090671922.1 or WP_090674543.1 | -
CYSDSF: Cysteine desulfurase | L-Cysteine -> L-Alanine + Sulfur | cytosol | - | WP_090669838.1 | -
CYSS_2: Cysteine synthase | O-Acetyl-L-serine + Hydrogen sulfide -> Acetate + L-Cysteine | cytosol | 2.5.1.47, 2.5.1.65 | WP_090674543.1 | -
SADT2: Sulfate adenyltransferase | ATP + GTP + H2O + Sulfate -> Adenosine 5'-phosphosulfate + GDP + Phosphate + Diphosphate | cytosol | 2.7.7.4 | WP_090674750.1 | -
ADSK: Adenylyl-sulfate kinase | Adenosine 5'-phosphosulfate + ATP -> ADP + H+ + 3'-Phosphoadenylyl sulfate | cytosol | 2.7.1.25 | WP_090668303.1 or WP_090675545.1 or WP_090676978.1 | -
PAPSR: Phosphoadenylyl-sulfate reductase (thioredoxin) | 3'-Phosphoadenylyl sulfate + Reduced thioredoxin -> 2 H+ + Adenosine 3',5'-bisphosphate + Sulfite + Oxidized thioredoxin | cytosol | 1.8.4.8 | WP_090666392.1 or WP_090674710.1 | -
BPNT: 3',5'-bisphosphate nucleotidase | H2O + Adenosine 3',5'-bisphosphate -> AMP + Phosphate | cytosol | 3.1.3.7 | - | -
SERAT: Serine O-acetyltransferase | Acetyl-CoA + L-Serine <-> O-Acetyl-L-serine + CoA | cytosol | 2.3.1.30 | WP_090674791.1 | -
SLCYSS: O-acetyl-L-serine sulfhydrylase | O-Acetyl-L-serine + Thiosulfate -> Acetate + S-Sulfo-L-cysteine | cytosol | 2.5.1.47 | WP_090668723.1 or WP_090670812.1 or WP_090674543.1 | -